Chromatin organisation > chromatin structure > DNA bridging > linker histone (H1)
Chara braunii, MapMan bin assignment (PLAZA 5.0)

Identifier: 12.1.2.1
Parent bin: Chromatin organisation > chromatin structure > DNA bridging

Genes assigned to this bin (3):
- CBR_g21997
- CBR_g30681
- CBR_g30682
